phenylmercury acetate degradation

Organism: Escherichia coli Nissle 1917
Source: ECOL316435-WGSCyc 22.0 (computationally predicted pathway/genome database)

Identifier: P641-PWY
Pathway class: Mercury Detoxification
Linked pathways: acetate -> superpathway of acetate utilization and formation
Evidence: computational

Reaction steps:
1. mercuriphenyl acetate + H+ => Hg2+ + benzene + acetate (EC 4.99.1.2; R581-RXN)
   no enzyme is linked to this step in the database
2. Hg2+ + NADPH => Hg0 + NADP+ + H+ (EC 1.16.1.1; MERCURY-II-REDUCTASE-RXN)
   enzyme: Putative Dihydrolipoamide dehydrogenase, encoded by GNBM-3504

Genes (1): GNBM-3504
